MapMan bin: RNA processing > mRNA silencing > miRNA pathway > miRNA uridylation and cytidylation
Species: Trifolium pratense
Database: MapMan bin assignment (PLAZA 5.0)
Identifier: 16.9.2.9
Parent bin: RNA processing > mRNA silencing > miRNA pathway
Child terms with annotated genes: RNA processing > mRNA silencing > miRNA pathway > miRNA uridylation and cytidylation > uridylyltransferase (URT1) (1)

RNA processing > mRNA silencing > miRNA pathway > miRNA uridylation and cytidylation > uridylyltransferase (URT1) (1):
TPR.G15434
